Organism: Lactuca sativa
Source: MapMan bin assignment (PLAZA 5.0)

Genes assigned to this bin (1):
- Lsat_1_v5_gn_5_180820

MapMan bin: Chromatin organisation > nucleosome remodeling > ISWI chromatin remodeling complexes > ISWI-CRA complex > component FHA
Identifier: 12.4.2.3.3
Parent bin: Chromatin organisation > nucleosome remodeling > ISWI chromatin remodeling complexes > ISWI-CRA complex
